Fatty acid biosynthesis in Flavobacterium haoranii

Class: Lipid metabolism. Proteins placed by automatic annotation (unreviewed entries).

Member: enoyl-[acyl-carrier-protein] reductase (NADH) (EC 1.3.1.9); trans-2-enoyl-CoA reductase (NAD(+)) (EC 1.3.1.44). Genes: fabV (SAMN05444337_2396, A0A1M6L5Y3)
  a 2,3-saturated acyl-[ACP] + NAD(+) = a (2E)-enoyl-[ACP] + NADH + H(+) [RHEA:10240]
  a 2,3-saturated acyl-CoA + NAD(+) = a (2E)-enoyl-CoA + NADH + H(+) [RHEA:18177]
Member: beta-ketoacyl-[acyl-carrier-protein] synthase III (EC 2.3.1.180). Genes: fabH (SAMN05444337_0168, A0A1M6BPV3), fabH (SAMN05444337_0783, A0A1M6DYS2)
  malonyl-[ACP] + acetyl-CoA + H(+) = 3-oxobutanoyl-[ACP] + CO2 + CoA [RHEA:12080]
Member: 3-oxoacyl-[acyl-carrier-protein] reductase (EC 1.1.1.100). Genes: SAMN05444337_1583 (A0A1M6HLQ3)
  a (3R)-hydroxyacyl-[ACP] + NADP(+) = a 3-oxoacyl-[ACP] + NADPH + H(+) [RHEA:17397]
Member: beta-ketoacyl-[acyl-carrier-protein] synthase I (EC 2.3.1.41); beta-ketoacyl-[acyl-carrier-protein] synthase II (EC 2.3.1.179). Genes: SAMN05444337_0863 (A0A1M6E761)
  a fatty acyl-[ACP] + malonyl-[ACP] + H(+) = a 3-oxoacyl-[ACP] + holo-[ACP] + CO2 [RHEA:22836]
  (9Z)-hexadecenoyl-[ACP] + malonyl-[ACP] + H(+) = 3-oxo-(11Z)-octadecenoyl-[ACP] + holo-[ACP] + CO2 [RHEA:55040]
Other members. Genes: SAMN05444337_0782 (A0A1M6DYM9), acpP (SAMN05444337_0862, A0A1M6E6N4)
